PlantCoreMetabolism v2.0.0 (sshameer/Vallarino_et_al_2021): alaninebiosynthesisII
Organism: Solanum lycopersicum
3 reactions and 6 genes.

reaction | equation | compartment | EC | gene rule | PMID
ALANINE-AMINOTRANSFERASE-RXN:Alanine aminotransferase | L-ALPHA-ALANINE + 2-KETOGLUTARATE <=> L-Glutamate + Pyruvate | mitochondrion | 2.6.1.2 | Solyc03g123610_._3 or Solyc01g007940_._3 or LOC101246328 or LOC101265236 or Solyc05g031600_._2 or LOC101260239 | -
ALANINE-AMINOTRANSFERASE-RXN:Alanine aminotransferase | L-ALPHA-ALANINE + 2-KETOGLUTARATE <=> L-Glutamate + Pyruvate | peroxisome | 2.6.1.2 | Solyc03g123610_._3 or Solyc01g007940_._3 or LOC101246328 or LOC101265236 or Solyc05g031600_._2 or LOC101260239 | -
ALANINE-AMINOTRANSFERASE-RXN:Alanine aminotransferase | 2-KETOGLUTARATE + L-ALPHA-ALANINE <=> L-Glutamate + Pyruvate | cytoplasm | 2.6.1.2 | Solyc03g123610_._3 or Solyc01g007940_._3 or LOC101246328 or LOC101265236 or Solyc05g031600_._2 or LOC101260239 | -

Genes: Solyc03g123610_._3, Solyc01g007940_._3, LOC101246328, LOC101265236, Solyc05g031600_._2, LOC101260239